Organism: Saccharimonas aalborgensis (SeqCode). Proteins placed by automatic annotation (unreviewed entries).

Other members. Genes: metK (L336_0802, R4PNF8)

Pathway: S-adenosyl-L-methionine biosynthesis (amino-acid biosynthesis) in Saccharimonas aalborgensis (SeqCode).
